Organism: Eragrostis curvula
Source: MapMan bin assignment (PLAZA 5.0)

Component PIG-M (2):
EJB05_44062 EJB05_43982

Stabilizing component PIG-X (1):
EJB05_00630

MapMan bin: Protein modification > lipidation > glycophosphatidylinositol (GPI) anchor addition > GPI pre-assembly > mannosyltransferase-I complex
Identifier: 18.3.4.1.3
Parent bin: Protein modification > lipidation > glycophosphatidylinositol (GPI) anchor addition > GPI pre-assembly
Child terms with annotated genes: Protein modification > lipidation > glycophosphatidylinositol (GPI) anchor addition > GPI pre-assembly > mannosyltransferase-I complex > alpha-1,4-mannosyltransferase component PIG-M (2); Protein modification > lipidation > glycophosphatidylinositol (GPI) anchor addition > GPI pre-assembly > mannosyltransferase-I complex > stabilizing component PIG-X (1)
